Glycine biosynthesis in Methylophilus rhizosphaerae

Class: Amino-acid biosynthesis. Proteins placed by automatic annotation (unreviewed entries).

Sub-pathway: glycine from L-serine
Step 1 of 1: glycine hydroxymethyltransferase (EC 2.1.2.1). Genes: glyA (SAMN05192566_1269, A0A1G9BNZ5), glyA (SAMN05192566_1347, A0A1G9BUY8)
  (6R)-5,10-methylene-5,6,7,8-tetrahydrofolate + glycine + H2O = (6S)-5,6,7,8-tetrahydrofolate + L-serine [RHEA:15481]
